# Tyrosine metabolism - Pseudopropionibacterium propionicum
KEGG pathway ppc00350
Organism: Pseudopropionibacterium propionicum (Prokaryotes > Bacteria > Actinomycetota > Arachnia)
Genes are placed on KEGG's reference pathway by orthology. The organism may not use every step.
Class: Metabolism > Amino acid metabolism

Reactions
* L-Tyrosine <=> 3-(4-Hydroxyphenyl)pyruvate. L-Tyrosine + 2-Oxoglutarate <=> 3-(4-Hydroxyphenyl)pyruvate + L-Glutamate (R00734, EC 2.6.1.57, 2.6.1.9). Catalysed by histidinol-phosphate aminotransferase: hisC (HMPREF9154_1664); aromatic-amino-acid transaminase: HMPREF9154_1944.
* Tyramine => 4-Hydroxyphenylacetaldehyde. Tyramine + H2O + Oxygen <=> 4-Hydroxyphenylacetaldehyde + Ammonia + Hydrogen peroxide (R02382, EC 1.4.3.4). Catalysed by monoamine oxidase: HMPREF9154_2801.
* Maleylpyruvate <=> 3-Fumarylpyruvate (R03868, EC 5.2.1.4). Catalysed by maleylpyruvate isomerase: HMPREF9154_1893.
* Succinate semialdehyde => Succinate. Succinate semialdehyde + NAD+ + H2O <=> Succinate + NADH + H+ (R00713, EC 1.2.1.16). Catalysed by succinate-semialdehyde dehydrogenase / glutarate-semialdehyde dehydrogenase: HMPREF9154_1554.
* Succinate semialdehyde => Succinate. Succinate semialdehyde + NADP+ + H2O <=> Succinate + NADPH + H+ (R00714, EC 1.2.1.16, 1.2.1.79). Catalysed by succinate-semialdehyde dehydrogenase / glutarate-semialdehyde dehydrogenase: HMPREF9154_1554.
* Dopamine => 3,4-Dihydroxyphenylacetaldehyde. Dopamine + H2O + Oxygen <=> 3,4-Dihydroxyphenylacetaldehyde + Ammonia + Hydrogen peroxide (R04300, EC 1.4.3.4). Catalysed by monoamine oxidase: HMPREF9154_2801.
* 3-Methoxytyramine => 3-Methoxy-4-hydroxyphenylacetaldehyde. 3-Methoxytyramine + H2O + Oxygen <=> 3-Methoxy-4-hydroxyphenylacetaldehyde + Hydrogen peroxide + Ammonia (R04890, EC 1.4.3.4). Catalysed by monoamine oxidase: HMPREF9154_2801.
* L-Noradrenaline => 3,4-Dihydroxymandelaldehyde. L-Noradrenaline + H2O + Oxygen <=> 3,4-Dihydroxymandelaldehyde + Ammonia + Hydrogen peroxide (R02532, EC 1.4.3.4). Catalysed by monoamine oxidase: HMPREF9154_2801.
* L-Normetanephrine => 3-Methoxy-4-hydroxyphenylglycolaldehyde. L-Normetanephrine + H2O + Oxygen <=> 3-Methoxy-4-hydroxyphenylglycolaldehyde + Ammonia + Hydrogen peroxide (R04893, EC 1.4.3.4). Catalysed by monoamine oxidase: HMPREF9154_2801.
* L-Adrenaline => 3,4-Dihydroxymandelaldehyde. L-Adrenaline + H2O + Oxygen <=> 3,4-Dihydroxymandelaldehyde + Methylamine + Hydrogen peroxide (R02919, EC 1.4.3.4). Catalysed by monoamine oxidase: HMPREF9154_2801.
* L-Metanephrine => 3-Methoxy-4-hydroxyphenylglycolaldehyde. L-Metanephrine + H2O + Oxygen <=> 3-Methoxy-4-hydroxyphenylglycolaldehyde + Hydrogen peroxide + Methylamine (R04894, EC 1.4.3.4). Catalysed by monoamine oxidase: HMPREF9154_2801.
